One subsystem of EMBL GEMs Kitasatospora aureofaciens DM 1, a genome-scale metabolic model of Kitasatospora aureofaciens DM 1: 101 reactions and 20 genes.
The model file names no subsystems; reactions are grouped by the subsystem or pathway that their identifiers have in BiGG, VMH, KEGG or MetaCyc, so a group may be only a fragment of its pathway.

reaction | equation | compartment | EC | gene rule | PMID
2-acyl-glycerophospho-ethanolamine acyltransferase (n-C12:0) | 2-Acyl-sn-glycero-3-phosphoethanolamine (n-C12:0) + ATP + Dodecanoate (n-C12:0) → AMP + Phosphatidylethanolamine (didodecanoyl, n-C12:0) + Diphosphate | cytosol | - | IE236_RS04945 | -
2-acyl-glycerophospho-ethanolamine acyltransferase (n-C14:0) | 2-Acyl-sn-glycero-3-phosphoethanolamine (n-C14:0) + ATP + Tetradecanoate (n-C14:0) → AMP + Phosphatidylethanolamine (ditetradecanoyl, n-C14:0) + Diphosphate | cytosol | - | IE236_RS04945 | -
2-acyl-glycerophospho-glycerol acyltransferase (n-C12:0) | 2-Acyl-sn-glycero-3-phosphoglycerol (n-C12:0) + ATP + Dodecanoate (n-C12:0) → AMP + Phosphatidylglycerol (didodecanoyl, n-C12:0) + Diphosphate | cytosol | - | IE236_RS04945 | -
Acyl-(acyl carrier protein):phosphate acyltransferase (C14:1) | H+ + Phosphate + Cis-tetradec-7-enoyl-[acyl-carrier protein] (n-C14:1) → Acyl carrier protein + Tetradecanoyl-phosphate (n-C14:1) | cytosol | - | - | -
Acylphosphatase (C14:1) | H2O + Tetradecanoyl-phosphate (n-C14:1) → 2 H+ + Phosphate + Tetradecenoate (n-C14:1) | cytosol | - | IE236_RS30200 | -
2-acyl-glycerophospho-ethanolamine acyltransferase (n-C14:1) | 2-Acyl-sn-glycero-3-phosphoethanolamine (n-C14:1) + ATP + Tetradecenoate (n-C14:1) → AMP + Phosphatidylethanolamine (ditetradec-7-enoyl, n-C14:1) + Diphosphate | cytosol | - | IE236_RS04945 | -
2-acyl-glycerophospho-glycerol acyltransferase (n-C14:1) | 2-Acyl-sn-glycero-3-phosphoglycerol (n-C14:1) + ATP + Tetradecenoate (n-C14:1) → AMP + Phosphatidylglycerol (ditetradec-7-enoyl, n-C14:1) + Diphosphate | cytosol | - | IE236_RS04945 | -
Glycerophosphodiester phosphodiesterase (Glycerophosphoethanolamine) | Sn-Glycero-3-phosphoethanolamine + H2O → Ethanolamine + Glycerol 3-phosphate + H+ | cytosol | 3.1.4.46 | IE236_RS02890 or WP_063737828.1 or WP_078938959.1 | -
Glycerol-3-phosphate acyltransferase (C16:0) | Glycerol 3-phosphate + Palmitoyl-ACP (n-C16:0ACP) → 1-hexadecanoyl-sn-glycerol 3-phosphate + Acyl carrier protein | cytosol | 2.3.1.15 | - | -
1-hexadecanoyl-sn-glycerol 3-phosphate O-acyltransferase (n-C16:0) | 1-hexadecanoyl-sn-glycerol 3-phosphate + Palmitoyl-ACP (n-C16:0ACP) → Acyl carrier protein + 1,2-dihexadecanoyl-sn-glycerol 3-phosphate | cytosol | 2.3.1.51 | IE236_RS04985 or WP_094742885.1 | -
CDP-diacylglycerol synthetase (n-C16:0) | CTP + H+ + 1,2-dihexadecanoyl-sn-glycerol 3-phosphate → CDP-1,2-dihexadecanoylglycerol + Diphosphate | cytosol | 2.7.7.41 | WP_030557939.1 or IE236_RS32515 | -
CDPPT160 | CDP-1,2-dihexadecanoylglycerol + Myo-Inositol → CMP + H+ + Phosphatidyl 1D myo inositol | cytosol | - | pgsA | -
Phosphatidylglycerol synthase (n-C16:0) | CDP-1,2-dihexadecanoylglycerol + Glycerol 3-phosphate → CMP + H+ + Phosphatidylglycerophosphate (dihexadecanoyl, n-C16:0) | cytosol | 2.7.8.5 | WP_084768111.1 or WP_094743001.1 | -
Phosphatidylglycerol phosphate phosphatase (n-C16:0) | H2O + Phosphatidylglycerophosphate (dihexadecanoyl, n-C16:0) → Phosphatidylglycerol (dihexadecanoyl, n-C16:0) + Phosphate | cytosol | 3.1.3.27 | WP_078938981.1 | -
Phosphatidate phosphatase (n-C16:0) | H2O + 1,2-dihexadecanoyl-sn-glycerol 3-phosphate → 1,2-Diacyl-sn-glycerol (dihexadecanoyl, n-C16:0) + Phosphate | cytosol | 3.1.3.4 | IE236_RS11005 or WP_078938981.1 | -
Diacylglycerol kinase (n-C16:0) | 1,2-Diacyl-sn-glycerol (dihexadecanoyl, n-C16:0) + ATP → ADP + H+ + 1,2-dihexadecanoyl-sn-glycerol 3-phosphate | cytosol | 2.7.1.107 | IE236_RS15730 or IE236_RS24250 | -
Glycerol-3-phosphate acyltransferase (C16:1) | Glycerol 3-phosphate + Cis-hexadec-9-enoyl-[acyl-carrier protein] (n-C16:1) → 1-hexadec-9-enoyl-sn-glycerol 3-phosphate + Acyl carrier protein | cytosol | 2.3.1.15 | - | -
1-hexadec-7-enoyl-sn-glycerol 3-phosphate O-acyltransferase (n-C16:1) | 1-hexadec-9-enoyl-sn-glycerol 3-phosphate + Cis-hexadec-9-enoyl-[acyl-carrier protein] (n-C16:1) → Acyl carrier protein + 1,2-dihexadec-9-enoyl-sn-glycerol 3-phosphate | cytosol | 2.3.1.51 | WP_094742885.1 | -
CDP-diacylglycerol synthetase (n-C16:1) | CTP + H+ + 1,2-dihexadec-9-enoyl-sn-glycerol 3-phosphate → CDP-1,2-dihexadec-9-enoylglycerol + Diphosphate | cytosol | 2.7.7.41 | IE236_RS32515 | -
Phosphatidylglycerol synthase (n-C16:1) | CDP-1,2-dihexadec-9-enoylglycerol + Glycerol 3-phosphate → CMP + H+ + Phosphatidylglycerophosphate (dihexadec-9-enoyl, n-C16:1) | cytosol | 2.7.8.5 | - | -
Phosphatidylglycerol phosphate phosphatase (n-C16:1) | H2O + Phosphatidylglycerophosphate (dihexadec-9-enoyl, n-C16:1) → Phosphatidylglycerol (dihexadec-9-enoyl, n-C16:1) + Phosphate | cytosol | 3.1.3.27 | WP_078938981.1 | -
Phosphatidate phosphatase (n-C16:1) | H2O + 1,2-dihexadec-9-enoyl-sn-glycerol 3-phosphate → 1,2-Diacyl-sn-glycerol (dihexadec-9-enoyl, n-C16:1) + Phosphate | cytosol | - | WP_078938981.1 | -
Diacylglycerol kinase (n-C16:1) | 1,2-Diacyl-sn-glycerol (dihexadec-9-enoyl, n-C16:1) + ATP → ADP + H+ + 1,2-dihexadec-9-enoyl-sn-glycerol 3-phosphate | cytosol | - | IE236_RS15730 | -
Glycerol-3-phosphate acyltransferase (C18:0) | Glycerol 3-phosphate + Octadecanoyl-ACP (n-C18:0ACP) → 1-octadecanoyl-sn-glycerol 3-phosphate + Acyl carrier protein | cytosol | 2.3.1.15 | - | -
1-octadecanoyl-sn-glycerol 3-phosphate O-acyltransferase (n-C18:0) | 1-octadecanoyl-sn-glycerol 3-phosphate + Octadecanoyl-ACP (n-C18:0ACP) → Acyl carrier protein + 1,2-dioctadecanoyl-sn-glycerol 3-phosphate | cytosol | 2.3.1.51 | WP_094742885.1 | -
CDP-diacylglycerol synthetase (n-C18:0) | CTP + H+ + 1,2-dioctadecanoyl-sn-glycerol 3-phosphate → CDP-1,2-dioctadecanoylglycerol + Diphosphate | cytosol | 2.7.7.41 | IE236_RS32515 | -
Phosphatidylglycerol synthase (n-C18:0) | CDP-1,2-dioctadecanoylglycerol + Glycerol 3-phosphate → CMP + H+ + Phosphatidylglycerophosphate (dioctadecanoyl, n-C18:0) | cytosol | 2.7.8.5 | - | -
Phosphatidylglycerol phosphate phosphatase (n-C18:0) | H2O + Phosphatidylglycerophosphate (dioctadecanoyl, n-C18:0) → Phosphatidylglycerol (dioctadecanoyl, n-C18:0) + Phosphate | cytosol | 3.1.3.27 | WP_078938981.1 | -
Phosphatidate phosphatase (n-C18:0) | H2O + 1,2-dioctadecanoyl-sn-glycerol 3-phosphate → 1,2-Diacyl-sn-glycerol (dioctadecanoyl, n-C18:0) + Phosphate | cytosol | - | WP_078938981.1 | -
Diacylglycerol kinase (n-C18:0) | 1,2-Diacyl-sn-glycerol (dioctadecanoyl, n-C18:0) + ATP → ADP + H+ + 1,2-dioctadecanoyl-sn-glycerol 3-phosphate | cytosol | - | IE236_RS15730 | -
Glycerol-3-phosphate acyltransferase (C18:1) | Glycerol 3-phosphate + Cis-octadec-11-enoyl-[acyl-carrier protein] (n-C18:1) → 1-octadec-11-enoyl-sn-glycerol 3-phosphate + Acyl carrier protein | cytosol | 2.3.1.15 | - | -
1-octadec-7-enoyl-sn-glycerol 3-phosphate O-acyltransferase (n-C18:1) | 1-octadec-11-enoyl-sn-glycerol 3-phosphate + Cis-octadec-11-enoyl-[acyl-carrier protein] (n-C18:1) → Acyl carrier protein + 1,2-dioctadec-11-enoyl-sn-glycerol 3-phosphate | cytosol | 2.3.1.51 | WP_094742885.1 | -
CDP-diacylglycerol synthetase (n-C18:1) | CTP + H+ + 1,2-dioctadec-11-enoyl-sn-glycerol 3-phosphate → CDP-1,2-dioctadec-11-enoylglycerol + Diphosphate | cytosol | 2.7.7.41 | IE236_RS32515 | -
Phosphatidylglycerol synthase (n-C18:1) | CDP-1,2-dioctadec-11-enoylglycerol + Glycerol 3-phosphate → CMP + H+ + Phosphatidylglycerophosphate (dioctadec-11-enoyl, n-C18:1) | cytosol | 2.7.8.5 | - | -
Phosphatidylglycerol phosphate phosphatase (n-C18:1) | H2O + Phosphatidylglycerophosphate (dioctadec-11-enoyl, n-C18:1) → Phosphatidylglycerol (dioctadec-11-enoyl, n-C18:1) + Phosphate | cytosol | 3.1.3.27 | WP_078938981.1 | -
Phosphatidate phosphatase (n-C18:1) | H2O + 1,2-dioctadec-11-enoyl-sn-glycerol 3-phosphate → 1,2-Diacyl-sn-glycerol (dioctadec-11-enoyl, n-C18:1) + Phosphate | cytosol | - | WP_078938981.1 | -
Diacylglycerol kinase (n-C18:1) | 1,2-Diacyl-sn-glycerol (dioctadec-11-enoyl, n-C18:1) + ATP → ADP + H+ + 1,2-dioctadec-11-enoyl-sn-glycerol 3-phosphate | cytosol | - | IE236_RS15730 | -
Glycerol-3-phosphate dehydrogenase (NAD) | Glycerol 3-phosphate + NAD+ ⇌ Dihydroxyacetone phosphate + H+ + NADH | cytosol | 1.1.1.94 | IE236_RS31160 or IE236_RS12535 or WP_030554881.1 or lhgO | -
Phosphatidylglycerol synthase (n-C12:0) | CDP-1,2-didodecanoylglycerol + Glycerol 3-phosphate → CMP + H+ + Phosphatidylglycerophosphate (didodecanoyl, n-C12:0) | cytosol | 2.7.8.5 | - | -
Phosphatidylglycerol phosphate phosphatase (n-C14:0) | H2O + Phosphatidylglycerophosphate (didodecanoyl, n-C12:0) → Phosphatidylglycerol (didodecanoyl, n-C12:0) + Phosphate | cytosol | 3.1.3.27 | WP_078938981.1 | -
Phosphatidylglycerol synthase (n-C14:0) | CDP-1,2-ditetradecanoylglycerol + Glycerol 3-phosphate → CMP + H+ + Phosphatidylglycerophosphate (ditetradecanoyl, n-C14:0) | cytosol | - | - | -
Phosphatidylglycerol phosphate phosphatase (n-C14:0) | H2O + Phosphatidylglycerophosphate (ditetradecanoyl, n-C14:0) → Phosphatidylglycerol (ditetradecanoyl, n-C14:0) + Phosphate | cytosol | - | WP_078938981.1 | -
Lysophospholipase L2 (2-acylglycerophosphoglycerol, n-C16:0) | 2-Acyl-sn-glycero-3-phosphoglycerol (n-C16:0) + H2O → Glycerophosphoglycerol + H+ + Hexadecanoate (n-C16:0) | cytosol | - | - | -
Glycerophosphodiester phosphodiesterase (Glycerophosphoglycerol) | Glycerophosphoglycerol + H2O → Glycerol + Glycerol 3-phosphate + H+ | cytosol | 3.1.4.46 | IE236_RS02890 or WP_078938959.1 | -
2-acyl-glycerophospho-ethanolamine acyltransferase (n-C16:0) | 2-Acyl-sn-glycero-3-phosphoethanolamine (n-C16:0) + ATP + Hexadecanoate (n-C16:0) → AMP + Phosphatidylethanolamine (dihexadecanoyl, n-C16:0) + Diphosphate | cytosol | 2.3.1.40 | IE236_RS04945 | -
2-acyl-glycerophospho-glycerol acyltransferase (n-C16:0) | 2-Acyl-sn-glycero-3-phosphoglycerol (n-C16:0) + ATP + Hexadecanoate (n-C16:0) → AMP + Phosphatidylglycerol (dihexadecanoyl, n-C16:0) + Diphosphate | cytosol | - | IE236_RS04945 | -
Lysophospholipase L2 (2-acylglycerophosphoglycerol, n-C16:1) | 2-Acyl-sn-glycero-3-phosphoglycerol (n-C16:1) + H2O → Glycerophosphoglycerol + H+ + Hexadecenoate (n-C16:1) | cytosol | - | - | -
2-acyl-glycerophospho-ethanolamine acyltransferase (n-C16:1) | 2-Acyl-sn-glycero-3-phosphoethanolamine (n-C16:1) + ATP + Hexadecenoate (n-C16:1) → AMP + Phosphatidylethanolamine (dihexadec-9enoyl, n-C16:1) + Diphosphate | cytosol | - | IE236_RS04945 | -
2-acyl-glycerophospho-glycerol acyltransferase (n-C16:1) | 2-Acyl-sn-glycero-3-phosphoglycerol (n-C16:1) + ATP + Hexadecenoate (n-C16:1) → AMP + Phosphatidylglycerol (dihexadec-9-enoyl, n-C16:1) + Diphosphate | cytosol | - | IE236_RS04945 | -
Lysophospholipase L2 (2-acylglycerophosphoglycerol, n-C18:0) | 2-Acyl-sn-glycero-3-phosphoglycerol (n-C18:0) + H2O → Glycerophosphoglycerol + H+ + Octadecanoate (n-C18:0) | cytosol | - | - | -
2-acyl-glycerophospho-ethanolamine acyltransferase (n-C18:0) | 2-Acyl-sn-glycero-3-phosphoethanolamine (n-C18:0) + ATP + Octadecanoate (n-C18:0) → AMP + Phosphatidylethanolamine (dioctadecanoyl, n-C18:0) + Diphosphate | cytosol | 2.3.1.40 | IE236_RS04945 | -
2-acyl-glycerophospho-glycerol acyltransferase (n-C18:0) | 2-Acyl-sn-glycero-3-phosphoglycerol (n-C18:0) + ATP + Octadecanoate (n-C18:0) → AMP + Phosphatidylglycerol (dioctadecanoyl, n-C18:0) + Diphosphate | cytosol | - | IE236_RS04945 | -
Lysophospholipase L2 (2-acylglycerophosphoglycerol, n-C18:1) | 2-Acyl-sn-glycero-3-phosphoglycerol (n-C18:1) + H2O → Glycerophosphoglycerol + H+ + Octadecenoate (n-C18:1) | cytosol | - | - | -
2-acyl-glycerophospho-ethanolamine acyltransferase (n-C18:1) | 2-Acyl-sn-glycero-3-phosphoethanolamine (n-C18:1) + ATP + Octadecenoate (n-C18:1) → AMP + Phosphatidylethanolamine (dioctadec-11-enoyl, n-C18:1) + Diphosphate | cytosol | - | IE236_RS04945 | -
2-acyl-glycerophospho-glycerol acyltransferase (n-C18:1) | 2-Acyl-sn-glycero-3-phosphoglycerol (n-C18:1) + ATP + Octadecenoate (n-C18:1) → AMP + Phosphatidylglycerol (dioctadec-11-enoyl, n-C18:1) + Diphosphate | cytosol | - | IE236_RS04945 | -
Phosphatidate phosphatase (periplasmic, n-C14:1) | H2O + 1,2-ditetradec-7-enoyl-sn-glycerol 3-phosphate → 1,2-Diacyl-sn-glycerol (ditetradec-7-enoyl, n-C14:1) + Phosphate | periplasm | - | WP_078938981.1 | -
Phosphatidylglycerol phosphate phosphatase (periplasm, n-C14:0) | H2O + Phosphatidylglycerophosphate (didodecanoyl, n-C12:0) → Phosphatidylglycerol (didodecanoyl, n-C12:0) + Phosphate | periplasm | 3.1.3.27 | WP_078938981.1 | -
Cardiolipin synthase (periplasmic, n-C12:0) | 2 Phosphatidylglycerol (didodecanoyl, n-C12:0) ⇌ Cardiolipin (tetradodecanoyl, n-C12:0) + Glycerol | periplasm | - | - | -
Cardiolipin hydrolase (periplasm, n-C12:0) | Cardiolipin (tetradodecanoyl, n-C12:0) + H2O → H+ + 1,2-didodecanoyl-sn-glycerol 3-phosphate + Phosphatidylglycerol (didodecanoyl, n-C12:0) | periplasm | - | - | -
Phosphatidate phosphatase (periplasmic, n-C12:0) | H2O + 1,2-didodecanoyl-sn-glycerol 3-phosphate → 1,2-Diacyl-sn-glycerol (didodecanoyl, n-C12:0) + Phosphate | periplasm | - | WP_078938981.1 | -
Phospholipase A1 (phosphatidylglycerol, n-C12:0) (periplasm) | H2O + Phosphatidylglycerol (didodecanoyl, n-C12:0) → 2-Acyl-sn-glycero-3-phosphoglycerol (n-C12:0) + Dodecanoate (n-C12:0) + H+ | periplasm | - | - | -
Cardiolipin synthase (periplasmic, n-C14:0) | 2 Phosphatidylglycerol (ditetradecanoyl, n-C14:0) ⇌ Cardiolipin (tetratetradecanoyl, n-C14:0) + Glycerol | periplasm | - | - | -
Cardiolipin hydrolase (periplasm, n-C14:0) | Cardiolipin (tetratetradecanoyl, n-C14:0) + H2O → H+ + 1,2-ditetradecanoyl-sn-glycerol 3-phosphate + Phosphatidylglycerol (ditetradecanoyl, n-C14:0) | periplasm | - | - | -
Phosphatidate phosphatase (periplasmic, n-C14:0) | H2O + 1,2-ditetradecanoyl-sn-glycerol 3-phosphate → 1,2-Diacyl-sn-glycerol (ditetradecanoyl, n-C14:0) + Phosphate | periplasm | - | WP_078938981.1 | -
Cardiolipin synthase (periplasmic, n-C16:0) | 2 Phosphatidylglycerol (dihexadecanoyl, n-C16:0) ⇌ Cardiolipin (tetrahexadecanoyl, n-C16:0) + Glycerol | periplasm | - | - | -
Cardiolipin hydrolase (periplasm, n-C16:0) | Cardiolipin (tetrahexadecanoyl, n-C16:0) + H2O → H+ + 1,2-dihexadecanoyl-sn-glycerol 3-phosphate + Phosphatidylglycerol (dihexadecanoyl, n-C16:0) | periplasm | - | - | -
Phosphatidate phosphatase (periplasmic, n-C16:0) | H2O + 1,2-dihexadecanoyl-sn-glycerol 3-phosphate → 1,2-Diacyl-sn-glycerol (dihexadecanoyl, n-C16:0) + Phosphate | periplasm | 3.1.3.4 | WP_078938981.1 | -
Phospholipase A1 (phosphatidylglycerol, n-C16:0) (periplasm) | H2O + Phosphatidylglycerol (dihexadecanoyl, n-C16:0) → 2-Acyl-sn-glycero-3-phosphoglycerol (n-C16:0) + H+ + Hexadecanoate (n-C16:0) | periplasm | - | - | -
Cardiolipin synthase (periplasmic, n-C16:1) | 2 Phosphatidylglycerol (dihexadec-9-enoyl, n-C16:1) ⇌ Cardiolipin (tetrahexadec-9-enoyl, n-C16:1) + Glycerol | periplasm | - | - | -
Cardiolipin hydrolase (periplasm, n-C16:1) | Cardiolipin (tetrahexadec-9-enoyl, n-C16:1) + H2O → H+ + 1,2-dihexadec-9-enoyl-sn-glycerol 3-phosphate + Phosphatidylglycerol (dihexadec-9-enoyl, n-C16:1) | periplasm | - | - | -
Phosphatidate phosphatase (periplasmic, n-C16:1) | H2O + 1,2-dihexadec-9-enoyl-sn-glycerol 3-phosphate → 1,2-Diacyl-sn-glycerol (dihexadec-9-enoyl, n-C16:1) + Phosphate | periplasm | - | WP_078938981.1 | -
Phospholipase A1 (phosphatidylglycerol, n-C16:1) (periplasm) | H2O + Phosphatidylglycerol (dihexadec-9-enoyl, n-C16:1) → 2-Acyl-sn-glycero-3-phosphoglycerol (n-C16:1) + H+ + Hexadecenoate (n-C16:1) | periplasm | - | - | -
Cardiolipin synthase (periplasmic, n-C18:0) | 2 Phosphatidylglycerol (dioctadecanoyl, n-C18:0) ⇌ Cardiolipin (tetraoctadecanoyl, n-C18:0) + Glycerol | periplasm | - | - | -
Cardiolipin hydrolase (periplasm, n-C18:0) | Cardiolipin (tetraoctadecanoyl, n-C18:0) + H2O → H+ + 1,2-dioctadecanoyl-sn-glycerol 3-phosphate + Phosphatidylglycerol (dioctadecanoyl, n-C18:0) | periplasm | - | - | -
Phosphatidate phosphatase (periplasmic, n-C18:0) | H2O + 1,2-dioctadecanoyl-sn-glycerol 3-phosphate → 1,2-Diacyl-sn-glycerol (dioctadecanoyl, n-C18:0) + Phosphate | periplasm | - | WP_078938981.1 | -
Phospholipase A1 (phosphatidylglycerol, n-C18:0) (periplasm) | H2O + Phosphatidylglycerol (dioctadecanoyl, n-C18:0) → 2-Acyl-sn-glycero-3-phosphoglycerol (n-C18:0) + H+ + Octadecanoate (n-C18:0) | periplasm | - | - | -
Cardiolipin synthase (periplasmic, n-C18:1) | 2 Phosphatidylglycerol (dioctadec-11-enoyl, n-C18:1) ⇌ Cardiolipin (tetraoctadec-11-enoyl, n-C18:1) + Glycerol | periplasm | - | - | -
Cardiolipin hydrolase (periplasm, n-C18:1) | Cardiolipin (tetraoctadec-11-enoyl, n-C18:1) + H2O → H+ + 1,2-dioctadec-11-enoyl-sn-glycerol 3-phosphate + Phosphatidylglycerol (dioctadec-11-enoyl, n-C18:1) | periplasm | - | - | -
Phosphatidate phosphatase (periplasmic, n-C18:1) | H2O + 1,2-dioctadec-11-enoyl-sn-glycerol 3-phosphate → 1,2-Diacyl-sn-glycerol (dioctadec-11-enoyl, n-C18:1) + Phosphate | periplasm | - | WP_078938981.1 | -
Phospholipase A1 (phosphatidylglycerol, n-C18:1) (periplasm) | H2O + Phosphatidylglycerol (dioctadec-11-enoyl, n-C18:1) → 2-Acyl-sn-glycero-3-phosphoglycerol (n-C18:1) + H+ + Octadecenoate (n-C18:1) | periplasm | - | - | -
Phosphatidylglycerol phosphate phosphatase (periplasm, n-C14:0) | H2O + Phosphatidylglycerophosphate (ditetradecanoyl, n-C14:0) → Phosphatidylglycerol (ditetradecanoyl, n-C14:0) + Phosphate | periplasm | - | WP_078938981.1 | -
Phosphatidylglycerol phosphate phosphatase (periplasm, n-C16:0) | H2O + Phosphatidylglycerophosphate (dihexadecanoyl, n-C16:0) → Phosphatidylglycerol (dihexadecanoyl, n-C16:0) + Phosphate | periplasm | 3.1.3.27 | WP_078938981.1 | -
Phosphatidylglycerol phosphate phosphatase (periplasm, n-C16:1) | H2O + Phosphatidylglycerophosphate (dihexadec-9-enoyl, n-C16:1) → Phosphatidylglycerol (dihexadec-9-enoyl, n-C16:1) + Phosphate | periplasm | 3.1.3.27 | WP_078938981.1 | -
Phosphatidylglycerol phosphate phosphatase (periplasm, n-C18:0) | H2O + Phosphatidylglycerophosphate (dioctadecanoyl, n-C18:0) → Phosphatidylglycerol (dioctadecanoyl, n-C18:0) + Phosphate | periplasm | 3.1.3.27 | WP_078938981.1 | -
Phosphatidylglycerol phosphate phosphatase (periplasm, n-C18:1) | H2O + Phosphatidylglycerophosphate (dioctadec-11-enoyl, n-C18:1) → Phosphatidylglycerol (dioctadec-11-enoyl, n-C18:1) + Phosphate | periplasm | 3.1.3.27 | WP_078938981.1 | -
Phospholipase A1 (phosphatidylethanolamine, n-C12:0) (periplasm) | H2O + Phosphatidylethanolamine (didodecanoyl, n-C12:0) → 2-Acyl-sn-glycero-3-phosphoethanolamine (n-C12:0) + Dodecanoate (n-C12:0) + H+ | periplasm | - | - | -
Phospholipase A1 (phosphatidylethanolamine, n-C14:0) (periplasm) | H2O + Phosphatidylethanolamine (ditetradecanoyl, n-C14:0) → 2-Acyl-sn-glycero-3-phosphoethanolamine (n-C14:0) + H+ + Tetradecanoate (n-C14:0) | periplasm | - | - | -
Phospholipase A1 (phosphatidylethanolamine, n-C14:1) (periplasm) | H2O + Phosphatidylethanolamine (ditetradec-7-enoyl, n-C14:1) → 2-Acyl-sn-glycero-3-phosphoethanolamine (n-C14:1) + H+ + Tetradecenoate (n-C14:1) | periplasm | - | - | -
Phospholipase A1 (phosphatidylethanolamine, n-C16:0) (periplasm) | H2O + Phosphatidylethanolamine (dihexadecanoyl, n-C16:0) → 2-Acyl-sn-glycero-3-phosphoethanolamine (n-C16:0) + H+ + Hexadecanoate (n-C16:0) | periplasm | 3.1.1.32 | - | -
Phospholipase A1 (phosphatidylethanolamine, n-C16:1) (periplasm) | H2O + Phosphatidylethanolamine (dihexadec-9enoyl, n-C16:1) → 2-Acyl-sn-glycero-3-phosphoethanolamine (n-C16:1) + H+ + Hexadecenoate (n-C16:1) | periplasm | - | - | -
Phospholipase A1 (phosphatidylethanolamine, n-C18:0) (periplasm) | H2O + Phosphatidylethanolamine (dioctadecanoyl, n-C18:0) → 2-Acyl-sn-glycero-3-phosphoethanolamine (n-C18:0) + H+ + Octadecanoate (n-C18:0) | periplasm | 3.1.1.32 | - | -
Phospholipase A1 (phosphatidylethanolamine, n-C18:1) (periplasm) | H2O + Phosphatidylethanolamine (dioctadec-11-enoyl, n-C18:1) → 2-Acyl-sn-glycero-3-phosphoethanolamine (n-C18:1) + H+ + Octadecenoate (n-C18:1) | periplasm | - | - | -
Phospholipase A1 (phosphatidylglycerol, n-C14:1) (periplasm) | H2O + Phosphatidylglycerol (ditetradec-7-enoyl, n-C14:1) → 2-Acyl-sn-glycero-3-phosphoglycerol (n-C14:1) + H+ + Tetradecenoate (n-C14:1) | periplasm | - | - | -
Diacylglycerol kinase (n-C12:0) | 1,2-Diacyl-sn-glycerol (didodecanoyl, n-C12:0) + ATP → ADP + H+ + 1,2-didodecanoyl-sn-glycerol 3-phosphate | cytosol | - | IE236_RS15730 | -
CDP-diacylglycerol synthetase (n-C12:0) | CTP + H+ + 1,2-didodecanoyl-sn-glycerol 3-phosphate → CDP-1,2-didodecanoylglycerol + Diphosphate | cytosol | 2.7.7.41 | IE236_RS32515 | -
Phosphatidate phosphatase (n-C12:0) | H2O + 1,2-didodecanoyl-sn-glycerol 3-phosphate → 1,2-Diacyl-sn-glycerol (didodecanoyl, n-C12:0) + Phosphate | cytosol | - | WP_078938981.1 | -
Diacylglycerol kinase (n-C14:0) | 1,2-Diacyl-sn-glycerol (ditetradecanoyl, n-C14:0) + ATP → ADP + H+ + 1,2-ditetradecanoyl-sn-glycerol 3-phosphate | cytosol | - | IE236_RS15730 | -
CDP-diacylglycerol synthetase (n-C14:0) | CTP + H+ + 1,2-ditetradecanoyl-sn-glycerol 3-phosphate → CDP-1,2-ditetradecanoylglycerol + Diphosphate | cytosol | 2.7.7.41 | IE236_RS32515 | -
Phosphatidate phosphatase (n-C14:0) | H2O + 1,2-ditetradecanoyl-sn-glycerol 3-phosphate → 1,2-Diacyl-sn-glycerol (ditetradecanoyl, n-C14:0) + Phosphate | cytosol | - | WP_078938981.1 | -
Diacylglycerol kinase (n-C14:1) | 1,2-Diacyl-sn-glycerol (ditetradec-7-enoyl, n-C14:1) + ATP → ADP + H+ + 1,2-ditetradec-7-enoyl-sn-glycerol 3-phosphate | cytosol | - | IE236_RS15730 | -
Phosphatidate phosphatase (n-C14:1) | H2O + 1,2-ditetradec-7-enoyl-sn-glycerol 3-phosphate → 1,2-Diacyl-sn-glycerol (ditetradec-7-enoyl, n-C14:1) + Phosphate | cytosol | - | WP_078938981.1 | -

Subsystem: Glycerophospholipid metabolism